A KEGG organism pathway
Organism: Panthera uncia (snow leopard) (Eukaryotes > Animals > Mammals > Carnivora)
The steps and any description are KEGG's general ones. This genome's genes are matched to them by orthology.

Interactions and regulation (reference wiring, genes placed by orthology):
- TLR4 indirectly activates TICAM1.
- TICAM1 indirectly induces expression of 125925944 [IFNB], CCL5 and 125926808 [CCL2].
- IFNG activates IFNGR1/IFNGR2.
- IFNGR1/IFNGR2 indirectly activates NOS2.
- TNF activates TNFRSF1A.
- TNFRSF1A indirectly activates NOS2.
- The complex of TLR6 + 125923764 [TLR2] activates MYD88.
- MYD88 activates IRAK1/IRAK4.
- MYD88 indirectly activates NOS2.
- IRAK1/IRAK4 activates TRAF6.
- TRAF6 indirectly activates MAP2K4 and IKBKG/CHUK/IKBKB.
- TRAF6 indirectly activates MAPK1/MAPK3 and MAPK12 group (MAPK12, MAPK11, MAPK13, MAPK14) by phosphorylation.
- MAP2K4 activates MAPK8 group (MAPK8, MAPK9, 125916877 [JNK], 125917114 [JNK]) by phosphorylation.
- MAPK8 group activates FOS/JUN by phosphorylation.
- FOS/JUN induces expression of 125925944 [IFNB], CCL5, 125926808 [CCL2], TNF, IL12A/IL12B, IL6, CXCL8/125922827 [IL8] and 125926782 [CCL3]/125926783 [CCL3].
- MAPK12 group activates FOS/JUN.
- MAPK12 group indirectly activates PPP2R1B group (PPP2R1B, PPP2R1A, PPP2R2A, PPP2R2C, PPP2R2D, PPP2R2B, PPP2CB, PPP2CA).
- PPP2R1B group inhibits IRAK1/IRAK4 by dephosphorylation.
- MAPK1/MAPK3 activates FOS/JUN.
- IKBKG/CHUK/IKBKB phosphorylates NFKBIA.
- NFKBIA dissociates from NFKB1/RELA.
- NFKB1/RELA activates PPP2R1B group.
- NFKB1/RELA induces expression of IL1B.
- TLR9 activates MYD88.
- CALR inhibits C1QA/C1QB/C1QC.
- 125916760 [IL10]/125916763 [IL10] indirectly inhibits NOS2.
- TGFB1/TGFB2/TGFB3 indirectly inhibits NOS2.
- ACE/125926662 [ACE] inhibits KNG1.
- KNG1 activates BDKRB2.
- BDKRB2 activates GNAQ group (GNAQ, GNA11, GNA14, GNA15).
- GNAQ group indirectly activates PLCB2 group (PLCB2, PLCB3, PLCB1, PLCB4).
- GNAI3 group (GNAI3, GNAI2, GNAI1, 125915952 [GNAO]) indirectly activates PLCB2 group.
- GNAS group (GNAS, GNAL, 125917302 [GNAS], 125918189 [GNAS]) indirectly activates ADCY1.
- PIK3R3 group (PIK3R3, PIK3R2, PIK3R1, PIK3CD, PIK3CB, PIK3CA) activates AKT1/AKT2/AKT3 via Phosphatidylinositol-3,4,5-trisphosphate.
- FASLG activates FAS.
- FAS activates FADD.
- FADD activates CASP8.
- TNFRSF1A indirectly activates FADD.
- The complex of TGFBR1 + TGFBR2 activates SMAD2 by phosphorylation.
- SMAD2 induces expression of SERPINE1.
- FAS indirectly activates CASP8.
- CASP8 indirectly activates NFKBIA.
- NFKB1/RELA induces expression of IL2.
- CD247 group (CD247, 125909406 [CD3D], 125909427 [CD3E], 125909383 [CD3G]) indirectly activates CASP8.

Genes:
- PIK3CD (125913143): LOW QUALITY PROTEIN: phosphatidylinositol 4,5-bisphosphate 3-kinase catalytic subunit delta isoform [K00922; EC 2.7.1.153]
- PIK3CB (125921289): phosphatidylinositol 4,5-bisphosphate 3-kinase catalytic subunit beta isoform isoform X1 [K00922; EC 2.7.1.153]
- PIK3CA (125921850): phosphatidylinositol 4,5-bisphosphate 3-kinase catalytic subunit alpha isoform [K00922; EC 2.7.1.153]
- ACE (125926660): angiotensin-converting enzyme isoform X1 [K01283; EC 3.4.15.1]
- 125926662: LOW QUALITY PROTEIN: angiotensin-converting enzyme-like protein Ace3 [K01283; EC 3.4.15.1]
- FADD (125929964): FAS-associated death domain protein [K02373]
- NFKB1 (125923687): nuclear factor NF-kappa-B p105 subunit isoform X1 [K02580]
- PIK3R3 (125913493): phosphatidylinositol 3-kinase regulatory subunit gamma isoform X1 [K02649]
- PIK3R2 (125929237): phosphatidylinositol 3-kinase regulatory subunit beta isoform X1 [K02649]
- PIK3R1 (125935698): phosphatidylinositol 3-kinase regulatory subunit alpha isoform X1 [K02649]
- TNF (125938466): tumor necrosis factor [K03156]
- TNFRSF1A (125918761): tumor necrosis factor receptor superfamily member 1A [K03158]
- TRAF6 (125934537): TNF receptor-associated factor 6 [K03175; EC 2.3.2.27]
- PPP2R1B (125909965): serine/threonine-protein phosphatase 2A 65 kDa regulatory subunit A beta isoform isoform X1 [K03456]
- PPP2R1A (125915504): serine/threonine-protein phosphatase 2A 65 kDa regulatory subunit A alpha isoform [K03456]
- KNG1 (125921824): kininogen-1 isoform X1 [K03898]
- BDKRB2 (125909196): bradykinin receptor B2 [K03916]
- SERPINE1 (125928213): plasminogen activator inhibitor 1 [K03982]
- C1QA (125912984): complement C1q subcomponent subunit A [K03986]
- C1QB (125912983): complement C1q subcomponent subunit B [K03987]
- C1QC (125912985): complement C1q subcomponent subunit C [K03988]
- 125916839: complement C3-like [K03990]
- PPP2R2A (125923363): serine/threonine-protein phosphatase 2A 55 kDa regulatory subunit B alpha isoform isoform X1 [K04354]
- PPP2R2C (125923928): protein phosphatase 2, regulatory subunit B, gamma [K04354]
- PPP2R2D (125933053): serine/threonine-protein phosphatase 2A 55 kDa regulatory subunit B delta isoform [K04354]
- PPP2R2B (125935610): serine/threonine-protein phosphatase 2A 55 kDa regulatory subunit B beta isoform isoform X1 [K04354]
- MAPK1 (125914884): mitogen-activated protein kinase 1 isoform X1 [K04371; EC 2.7.11.24]
- MAPK3 (125928028): mitogen-activated protein kinase 3 isoform X1 [K04371; EC 2.7.11.24]
- FOS (125909334): protein c-Fos [K04379]
- PPP2CB (125923391): serine/threonine-protein phosphatase 2A catalytic subunit beta isoform [K04382; EC 3.1.3.16]
- PPP2CA (125935491): serine/threonine-protein phosphatase 2A catalytic subunit alpha isoform isoform X1 [K04382; EC 3.1.3.16]
- TGFBR2 (125921386): TGF-beta receptor type-2 isoform X1 [K04388; EC 2.7.11.30]
- FASLG (125925158): tumor necrosis factor ligand superfamily member 6 [K04389]
- FAS (125933220): tumor necrosis factor receptor superfamily member 6 isoform X1 [K04390]
- CASP8 (125911772): caspase-8 isoform X1 [K04398; EC 3.4.22.61]
- MAP2K4 (125927589): dual specificity mitogen-activated protein kinase kinase 4 isoform X1 [K04430; EC 2.7.12.2]
- 125916877: mitogen-activated protein kinase 10-like [K04440; EC 2.7.11.24]
- 125917114: mitogen-activated protein kinase 10 [K04440; EC 2.7.11.24]
- MAPK8 (125933328): mitogen-activated protein kinase 8 isoform X1 [K04440; EC 2.7.11.24]
- MAPK9 (125935352): mitogen-activated protein kinase 9 isoform X1 [K04440; EC 2.7.11.24]
- MAPK12 (125919741): mitogen-activated protein kinase 12 [K04441; EC 2.7.11.24]
- MAPK11 (125919935): mitogen-activated protein kinase 11 [K04441; EC 2.7.11.24]
- MAPK13 (125937867): mitogen-activated protein kinase 13 [K04441; EC 2.7.11.24]
- MAPK14 (125937868): mitogen-activated protein kinase 14 isoform X1 [K04441; EC 2.7.11.24]
- JUN (125912547): transcription factor Jun [K04448]
- AKT1 (125909102): RAC-alpha serine/threonine-protein kinase [K04456; EC 2.7.11.1]
- AKT2 (125915806): RAC-beta serine/threonine-protein kinase isoform X1 [K04456; EC 2.7.11.1]
- AKT3 (125925091): RAC-gamma serine/threonine-protein kinase isoform X1 [K04456; EC 2.7.11.1]
- CHUK (125932873): inhibitor of nuclear factor kappa-B kinase subunit alpha isoform X1 [K04467; EC 2.7.11.10]
- SMAD2 (125914628): mothers against decapentaplegic homolog 2 [K04500]
- IL1B (125937410): interleukin-1 beta isoform X1 [K04519]
- 125915952: uncharacterized protein LOC125915952 isoform X1 [K04534]
- GNAI3 (125912291): guanine nucleotide-binding protein G(i) subunit alpha-3 [K04630]
- GNAI2 (125929389): guanine nucleotide-binding protein G(i) subunit alpha-2 [K04630]
- GNAI1 (125929845): guanine nucleotide-binding protein G(i) subunit alpha-1 [K04630]
- 125917302: neuroendocrine secretory protein 55 [K04632]
- 125918189: neuroendocrine secretory protein 55 [K04632]
- GNAS (125936451): guanine nucleotide-binding protein G(s) subunit alpha isoforms XLas isoform X1 [K04632]
- GNAL (125914842): guanine nucleotide-binding protein G(olf) subunit alpha [K04633]
- GNAQ (125925154): guanine nucleotide-binding protein G(q) subunit alpha isoform X1 [K04634]
- GNA11 (125930520): guanine nucleotide-binding protein subunit alpha-11 [K04635]
- GNA14 (125925185): guanine nucleotide-binding protein subunit alpha-14 [K04636]
- GNA15 (125930519): guanine nucleotide-binding protein subunit alpha-15 [K04637]
- TGFBR1 (125920171): TGF-beta receptor type-1 isoform X1 [K04674; EC 2.7.11.30]
- IFNG (125919316): interferon gamma [K04687]
- MYD88 (125921434): myeloid differentiation primary response protein MyD88 [K04729]
- IRAK1 (125932080): interleukin-1 receptor-associated kinase 1 [K04730; EC 2.7.11.1]
- IRAK4 (125918985): interleukin-1 receptor-associated kinase 4 [K04733; EC 2.7.11.1]
- NFKBIA (125909567): NF-kappa-B inhibitor alpha [K04734]
- RELA (125912163): transcription factor p65 [K04735]
- IFNGR1 (125938948): interferon gamma receptor 1 [K05132]
- IFNGR2 (125921709): interferon gamma receptor 2 [K05133]
- IL6 (125930836): interleukin-6 [K05405]
- IL12A (125921200): interleukin-12 subunit alpha [K05406]
- 125926782: C-C motif chemokine 3-like [K05408]
- 125926783: C-C motif chemokine 3 [K05408]
- 125925944: interferon beta [K05415]
- IL12B (125934482): interleukin-12 subunit beta [K05425]
- IL2 (125923086): interleukin-2 [K05429]
- 125916760: interleukin-10 isoform X1 [K05443]
- 125916763: interleukin-10 isoform X1 [K05443]
- TICAM1 (125928873): toll-like receptor adapter molecule 1 [K05842]
- PLCB2 (125909840): 1-phosphatidylinositol 4,5-bisphosphate phosphodiesterase beta-2 isoform X1 [K05858; EC 3.1.4.11]
- PLCB3 (125931611): 1-phosphatidylinositol 4,5-bisphosphate phosphodiesterase beta-3 isoform X1 [K05858; EC 3.1.4.11]
- PLCB1 (125935985): 1-phosphatidylinositol 4,5-bisphosphate phosphodiesterase beta-1 [K05858; EC 3.1.4.11]
- PLCB4 (125936809): 1-phosphatidylinositol 4,5-bisphosphate phosphodiesterase beta-4 isoform X1 [K05858; EC 3.1.4.11]
- 125909406: T-cell surface glycoprotein CD3 delta chain [K06450]
- 125909427: T-cell surface glycoprotein CD3 epsilon chain [K06451]
- 125909383: T-cell surface glycoprotein CD3 gamma chain [K06452]
- CD247 (125925894): T-cell surface glycoprotein CD3 zeta chain isoform X1 [K06453]
- IKBKB (125923306): inhibitor of nuclear factor kappa-B kinase subunit beta isoform X1 [K07209; EC 2.7.11.10]
- IKBKG (125932096): inhibitor of nuclear factor kappa-B kinase subunit gamma [K07210]
- ADCY1 (125930396): adenylate cyclase type 1 [K08041; EC 4.6.1.1]
- CALR (125929051): calreticulin [K08057]
- CXCL8 (125922826): interleukin-8 [K10030]
- 125922827: interleukin-8-like [K10030]
- 125923764: toll-like receptor 2 [K10159]
- TLR4 (125920696): toll-like receptor 4 isoform X1 [K10160]
- TLR9 (125929434): toll-like receptor 9 [K10161]
- TLR6 (125923566): toll-like receptor 6 [K10169]
- CCL5 (125926795): C-C motif chemokine 5 [K12499]
- NOS2 (125927474): nitric oxide synthase, inducible [K13241; EC 1.14.13.39]
- TGFB1 (125915432): transforming growth factor beta-1 proprotein isoform X1 [K13375]
- TGFB2 (125925521): transforming growth factor beta-2 proprotein isoform X1 [K13376]
- TGFB3 (125908676): transforming growth factor beta-3 proprotein [K13377]
- 125926808: C-C motif chemokine 2 [K14624]

This pathway is Chagas disease - Panthera uncia (snow leopard).
KEGG pathway puc05142
Class: Human Diseases > Infectious disease: parasitic

Trypanosoma cruzi is an intracellular protozoan parasite that causes Chagas disease, also called American trypanosomiasis. The parasite life cycle involves hematophagous reduviid bugs as vectors. Once parasites enter the host body, they invade diverse host cells including cardiomyocytes. Establishment of infection depends on various parasite molecules such as cruzipain, oligopeptidase B, and trans-sialidase that activate Ca2+ signaling. Internalized parasites escape from the parasitophorous vacuole using secreted pore-forming TcTOX molecule and replicate in the cytosol. Multiplied parasites eventually lyse infected host cells and are released in the circulation. During these events, the parasites manipulate host innate immunity and elicit cardiomyocyte hypertrophy. T lymphocyte responses are also disturbed.
